LPS lipid A biosynthesis in Asticcacaulis excentricus CB 48

Class: Bacterial outer membrane biogenesis. Proteins placed by automatic annotation (unreviewed entries).

Member: glucosamine-1-phosphate N-acetyltransferase (EC 2.3.1.157); UDP-N-acetylglucosamine diphosphorylase (EC 2.7.7.23). Genes: glmU (Astex_1516, E8RQ80)
  alpha-D-glucosamine 1-phosphate + acetyl-CoA = N-acetyl-alpha-D-glucosamine 1-phosphate + CoA + H(+) [RHEA:13725]
  N-acetyl-alpha-D-glucosamine 1-phosphate + UTP + H(+) = UDP-N-acetyl-alpha-D-glucosamine + diphosphate [RHEA:13509]
Member: UDP-3-O-(3-hydroxymyristoyl)glucosamine N-acyltransferase (EC 2.3.1.191). Genes: lpxD (Astex_2853, E8RSM0)
  a UDP-3-O-[(3R)-3-hydroxyacyl]-alpha-D-glucosamine + a (3R)-hydroxyacyl-[ACP] = a UDP-2-N,3-O-bis[(3R)-3-hydroxyacyl]-alpha-D-glucosamine + holo-[ACP] + H(+) [RHEA:53836]
